One subsystem of AGORA2 Alistipes shahii ERR2221103, a genome-scale metabolic model of Alistipes shahii ERR2221103, version 2.01: 8 reactions and 6 genes.

- 5-amino-1-(5-phospho-D-ribosyl)imidazole-4-carboxylate + proton -> 5-amino-1-(5-phospho-D-ribosyl)imidazole + Carbon dioxide in the cytosol. 5aizc decarboxylase (EC 4.1.1.21), encoded by (ERR2221103.contigs.RAST.CDS.1952 and ERR2221103.contigs.RAST.CDS.1953) or ERR2221103.contigs.RAST.CDS.1952 or ERR2221103.contigs.RAST.CDS.1953. MetaNetX MNXR81638.
- Water + IMP -> Inosine + hydrogenphosphate in the cytosol. 5-Nucleotidase (IMP) (EC 3.1.3.5, 3.1.3.99), encoded by ERR2221103.contigs.RAST.CDS.1302. Rhea 27721; KEGG R01126; MetaNetX MNXR102030.
- Inosine + hydrogenphosphate <-> Hypoxanthine + alpha-D-Ribose 1-phosphate in the cytosol. Purine-Nucleoside Phosphorylase (Inosine) (EC 2.4.2.1, 2.4.2.15), encoded by ERR2221103.contigs.RAST.CDS.2825 or ERR2221103.contigs.RAST.CDS.1152. Rhea 27649; KEGG R01863; MetaNetX MNXR103347.
- Deoxyinosine + hydrogenphosphate <-> 2-Deoxy-D-ribose 1-phosphate + Hypoxanthine in the cytosol. Purine-Nucleoside Phosphorylase (Deoxyinosine) (EC 2.4.2.1, 2.4.2.4), encoded by ERR2221103.contigs.RAST.CDS.1152 or ERR2221103.contigs.RAST.CDS.2825. Rhea 27753; KEGG R02748; MetaNetX MNXR103348.
- 2-deoxyadenosine + hydrogenphosphate <-> 2-Deoxy-D-ribose 1-phosphate + Adenine in the cytosol. Purine-Nucleoside Phosphorylase (Deoxyadenosine) (EC 2.4.2.1), encoded by ERR2221103.contigs.RAST.CDS.2825 or ERR2221103.contigs.RAST.CDS.1152. Rhea 27745; KEGG R02557; MetaNetX MNXR103344.
- Deoxyguanosine + hydrogenphosphate <-> 2-Deoxy-D-ribose 1-phosphate + Guanine in the cytosol. Purine-Nucleoside Phosphorylase (Deoxyguanosine) (EC 2.4.2.1, 2.4.2.4), encoded by ERR2221103.contigs.RAST.CDS.2825 or ERR2221103.contigs.RAST.CDS.1152. Rhea 27741; KEGG R01969; MetaNetX MNXR103346.
- Guanosine + hydrogenphosphate <-> Guanine + alpha-D-Ribose 1-phosphate in the cytosol. Purine-Nucleoside Phosphorylase (Guanosine) (EC 2.4.2.1, 2.4.2.15), encoded by ERR2221103.contigs.RAST.CDS.1152 or ERR2221103.contigs.RAST.CDS.2825. Rhea 13236; KEGG R02147; MetaNetX MNXR103345.
- Diphosphate + Xanthosine 5-phosphate <-> 5-Phospho-alpha-D-ribose 1-diphosphate + Xanthine in the cytosol. Xanthine phosphoribosyltransferase, reversible (EC 2.4.2.22, 2.4.2.8), encoded by ERR2221103.contigs.RAST.CDS.898. MetaNetX MNXR70076.

Genes: ERR2221103.contigs.RAST.CDS.1952, ERR2221103.contigs.RAST.CDS.1953, ERR2221103.contigs.RAST.CDS.1302, ERR2221103.contigs.RAST.CDS.2825, ERR2221103.contigs.RAST.CDS.1152, ERR2221103.contigs.RAST.CDS.898

Subsystem: Purine catabolism